Nitrogen metabolism - Biomphalaria glabrata (bloodfluke planorb)
KEGG pathway bgt00910
Organism: Biomphalaria glabrata (bloodfluke planorb) (Eukaryotes > Animals > other Protostomes > Mollusks)
Derived from the reference map by orthology, which does not show that the pathway is active here.
Only part of this genome's gene assignments is listed here.
Class: Metabolism > Energy metabolism

Reactions
* Ammonia => Carbamoyl phosphate. 2 ATP + Ammonia + CO2 + H2O <=> 2 ADP + Orthophosphate + Carbamoyl phosphate (R00149, EC 6.3.4.16). Catalysed by carbamoyl-phosphate synthase (ammonia): 106078424.
* Ammonia => L-Glutamine. ATP + L-Glutamate + Ammonia <=> ADP + Orthophosphate + L-Glutamine (R00253, EC 6.3.1.2). Catalysed by glutamine synthetase: 106066039, 106073755, 106076313.
* L-Glutamate <=> Ammonia. L-Glutamate + NAD+ + H2O <=> 2-Oxoglutarate + Ammonia + NADH + H+ (R00243, EC 1.4.1.3). Catalysed by glutamate dehydrogenase (NAD(P)+): 106066745.
* L-Glutamate <=> Ammonia. L-Glutamate + NADP+ + H2O <=> 2-Oxoglutarate + Ammonia + NADPH + H+ (R00248, EC 1.4.1.3). Catalysed by glutamate dehydrogenase (NAD(P)+): 106066745.
* L-Glutamine => L-Glutamate. 2 L-Glutamate + NAD+ <=> L-Glutamine + 2-Oxoglutarate + NADH + H+ (R00093, EC 1.4.1.14). Catalysed by glutamate synthase (NADH): 106056462.
* CO2 => HCO3-. HCO3- + H+ <=> CO2 + H2O (R10092, EC 4.2.1.1). Catalysed by carbonic anhydrase: 106062931; carbonic anhydrase 2: 106062110; carbonic anhydrase 4: 106060362, 106062933, 106070263.
